Organism: Deinococcus gobiensis I-0. Proteins placed by automatic annotation (unreviewed entries).

Sub-pathway: UDP-N-acetyl-alpha-D-glucosamine from N-acetyl-alpha-D-glucosamine 1-phosphate
Step 1 of 1: UDP-N-acetylglucosamine diphosphorylase (EC 2.7.7.23); glucosamine-1-phosphate N-acetyltransferase (EC 2.3.1.157). Genes: glmU (DGo_CA2356, H8GZX1)
  N-acetyl-alpha-D-glucosamine 1-phosphate + UTP + H(+) = UDP-N-acetyl-alpha-D-glucosamine + diphosphate [RHEA:13509]
  alpha-D-glucosamine 1-phosphate + acetyl-CoA = N-acetyl-alpha-D-glucosamine 1-phosphate + CoA + H(+) [RHEA:13725]

Pathway: UDP-N-acetyl-alpha-D-glucosamine biosynthesis (nucleotide-sugar biosynthesis) in Deinococcus gobiensis I-0.
